One carbon pool by folate - Zonotrichia albicollis (white-throated sparrow)
KEGG pathway zab00670
Organism: Zonotrichia albicollis (white-throated sparrow) (Eukaryotes > Animals > Birds > Passeriformes)
The steps and any description are KEGG's general ones. This genome's genes are matched to them by orthology.
Class: Metabolism > Metabolism of cofactors and vitamins

[C1-unit interconversion, eukaryotes (module M00141, complete in this genome)]
1. Tetrahydrofolate <=> 5,10-Methylenetetrahydrofolate. 5,10-Methylenetetrahydrofolate + Glycine + H2O <=> Tetrahydrofolate + L-Serine (R00945, EC 2.1.2.1). Catalysed by glycine hydroxymethyltransferase: SHMT1 (102067393).
2. 5,10-Methylenetetrahydrofolate <=> 5,10-Methenyltetrahydrofolate. 5,10-Methylenetetrahydrofolate + NADP+ <=> 5,10-Methenyltetrahydrofolate + NADPH (R01220, EC 1.5.1.5). Catalysed by methylenetetrahydrofolate dehydrogenase (NADP+) / methenyltetrahydrofolate cyclohydrolase / formyltetrahydrofolate synthetase: MTHFD1 (102073134). Alternatively: 5,10-Methylenetetrahydrofolate + NAD+ <=> 5,10-Methenyltetrahydrofolate + NADH (R01218, EC 1.5.1.15). Catalysed by methylenetetrahydrofolate dehydrogenase(NAD+) / 5,10-methenyltetrahydrofolate cyclohydrolase: MTHFD2L (102061687).
3. 5,10-Methenyltetrahydrofolate <=> 10-Formyltetrahydrofolate. 5,10-Methenyltetrahydrofolate + H2O <=> 10-Formyltetrahydrofolate + H+ (R01655, EC 3.5.4.9). Catalysed by methylenetetrahydrofolate dehydrogenase (NADP+) / methenyltetrahydrofolate cyclohydrolase / formyltetrahydrofolate synthetase: MTHFD1; methylenetetrahydrofolate dehydrogenase(NAD+) / 5,10-methenyltetrahydrofolate cyclohydrolase: MTHFD2L.
4. 10-Formyltetrahydrofolate <=> Tetrahydrofolate. Tetrahydrofolate + Formate + ATP <=> ADP + Orthophosphate + 10-Formyltetrahydrofolate (R00943, EC 6.3.4.3). Catalysed by methylenetetrahydrofolate dehydrogenase (NADP+) / methenyltetrahydrofolate cyclohydrolase / formyltetrahydrofolate synthetase: MTHFD1; monofunctional C1-tetrahydrofolate synthase, mitochondrial: MTHFD1L (102070243).

[Further reactions]
5-Methyltetrahydrofolate <=> Tetrahydrofolate. 5-Methyltetrahydrofolate + L-Homocysteine <=> Tetrahydrofolate + L-Methionine (R00946, EC 2.1.1.13). Catalysed by 5-methyltetrahydrofolate--homocysteine methyltransferase: MTR (102070653).
Tetrahydrofolate <=> 5,10-Methylenetetrahydrofolate. [Protein]-S8-aminomethyldihydrolipoyllysine + Tetrahydrofolate <=> Dihydrolipoylprotein + 5,10-Methylenetetrahydrofolate + Ammonia (R04125, EC 2.1.2.10). Catalysed by glycine cleavage system T protein (aminomethyltransferase): AMT (102060435).
5,10-Methylenetetrahydrofolate => 5-Methyltetrahydrofolate. 5-Methyltetrahydrofolate + NADP+ <=> 5,10-Methylenetetrahydrofolate + NADPH + H+ (R01224, EC 1.5.1.53). Catalysed by methylenetetrahydrofolate reductase (NADPH): MTHFR (102071430).
5,10-Methylenetetrahydrofolate <=> Dihydrofolate. dUMP + 5,10-Methylenetetrahydrofolate <=> Dihydrofolate + dTMP (R02101, EC 2.1.1.45). Catalysed by thymidylate synthase: TYMS (102066678).
Dihydrofolate <=> Tetrahydrofolate. Tetrahydrofolate + NAD+ <=> Dihydrofolate + NADH + H+ (R00936, EC 1.5.1.3). Catalysed by dihydrofolate reductase: DHFR (102061807).
Dihydrofolate <=> Tetrahydrofolate. Tetrahydrofolate + NADP+ <=> Dihydrofolate + NADPH + H+ (R00939, EC 1.5.1.3). Catalysed by dihydrofolate reductase: DHFR.
5,10-Methenyltetrahydrofolate => Folinic acid. Folinic acid <=> 5,10-Methenyltetrahydrofolate + H2O (R02300, EC 2.1.2.10). Catalysed by glycine cleavage system T protein (aminomethyltransferase): AMT.
Folinic acid => 5,10-Methenyltetrahydrofolate. ATP + Folinic acid + H+ <=> ADP + Orthophosphate + 5,10-Methenyltetrahydrofolate (R02301, EC 6.3.3.2). Catalysed by 5-formyltetrahydrofolate cyclo-ligase: MTHFS (102063471).
5,10-Methenyltetrahydrofolate <=> 5-Formiminotetrahydrofolate. 5-Formiminotetrahydrofolate + H+ <=> 5,10-Methenyltetrahydrofolate + Ammonia (R02302, EC 4.3.1.4). Catalysed by glutamate formiminotransferase / formiminotetrahydrofolate cyclodeaminase: FTCD (102073555).
5-Formiminotetrahydrofolate <=> Tetrahydrofolate. 5-Formiminotetrahydrofolate + L-Glutamate <=> Tetrahydrofolate + N-Formimino-L-glutamate (R02287, EC 2.1.2.5). Catalysed by glutamate formiminotransferase / formiminotetrahydrofolate cyclodeaminase: FTCD.
5,10-Methenyltetrahydrofolate => Tetrahydrofolate. 5'-Phosphoribosylglycinamide + 5,10-Methenyltetrahydrofolate + H2O <=> 5'-Phosphoribosyl-N-formylglycinamide + Tetrahydrofolate (R04326, EC 2.1.2.2). Catalysed by phosphoribosylamine--glycine ligase / phosphoribosylglycinamide formyltransferase / phosphoribosylformylglycinamidine cyclo-ligase: 102071268, GART (102071439).
Folinic acid => Tetrahydrofolate. Folinic acid + L-Glutamate <=> Tetrahydrofolate + N-Formyl-L-glutamate (R03189, EC 2.1.2.5). Catalysed by glutamate formiminotransferase / formiminotetrahydrofolate cyclodeaminase: FTCD.
10-Formyltetrahydrofolate => Tetrahydrofolate. 10-Formyltetrahydrofolate + NADP+ + H2O <=> Tetrahydrofolate + CO2 + NADPH + H+ (R00941, EC 1.5.1.6). Catalysed by formyltetrahydrofolate dehydrogenase: ALDH1L2 (102074981).
10-Formyltetrahydrofolate => Tetrahydrofolate. L-Methionyl-tRNA + 10-Formyltetrahydrofolate <=> Tetrahydrofolate + N-Formylmethionyl-tRNA (R03940, EC 2.1.2.9). Catalysed by methionyl-tRNA formyltransferase: MTFMT (102068256).
10-Formyltetrahydrofolate <=> Tetrahydrofolate. 10-Formyltetrahydrofolate + 5'-Phosphoribosylglycinamide <=> Tetrahydrofolate + 5'-Phosphoribosyl-N-formylglycinamide (R04325, EC 2.1.2.2). Catalysed by phosphoribosylamine--glycine ligase / phosphoribosylglycinamide formyltransferase / phosphoribosylformylglycinamidine cyclo-ligase: 102071268, GART.
10-Formyltetrahydrofolate <=> Tetrahydrofolate. 10-Formyltetrahydrofolate + 1-(5'-Phosphoribosyl)-5-amino-4-imidazolecarboxamide <=> Tetrahydrofolate + 1-(5'-Phosphoribosyl)-5-formamido-4-imidazolecarboxamide (R04560, EC 2.1.2.3). Catalysed by phosphoribosylaminoimidazolecarboxamide formyltransferase / IMP cyclohydrolase: ATIC (102064298).
Folate => Tetrahydrofolate. Tetrahydrofolate + 2 NAD+ <=> Folate + 2 NADH + 2 H+ (R00937, EC 1.5.1.3). Catalysed by dihydrofolate reductase: DHFR.
Folate => Tetrahydrofolate. Tetrahydrofolate + 2 NADP+ <=> Folate + 2 NADPH + 2 H+ (R00940, EC 1.5.1.3). Catalysed by dihydrofolate reductase: DHFR.
Folate <=> Dihydrofolate. Dihydrofolate + NAD+ <=> Folate + NADH + H+ (R02235, EC 1.5.1.3). Catalysed by dihydrofolate reductase: DHFR.
Folate <=> Dihydrofolate. Dihydrofolate + NADP+ <=> Folate + NADPH + H+ (R02236, EC 1.5.1.3). Catalysed by dihydrofolate reductase: DHFR.

[Modules complete in this genome]
Methionine degradation (M00035)
C1-unit interconversion, eukaryotes (M00141)
Betaine biosynthesis, choline => betaine (M00555)
Glycine cleavage system (M00621)
Betaine metabolism, animals, betaine => glycine (M00974)
